Pathway: Glycine, serine and threonine metabolism - Alkalimarinus alittae
KEGG pathway alkm00260
Organism: Alkalimarinus alittae (Prokaryotes > Bacteria > other Gammaproteobacteria > Alkalimarinus)
Derived from the reference map by orthology, which does not show that the pathway is active here.
Class: Metabolism > Amino acid metabolism

Threonine biosynthesis, aspartate => homoserine => threonine (module M00018, complete in this genome)
Step 1: L-Aspartate => 4-Phospho-L-aspartate. ATP + L-Aspartate <=> ADP + 4-Phospho-L-aspartate (R00480, EC 2.7.2.4). Catalysed by aspartate kinase: NKI27_12970, NKI27_17330.
Step 2: 4-Phospho-L-aspartate => L-Aspartate 4-semialdehyde. L-Aspartate 4-semialdehyde + Orthophosphate + NADP+ <=> 4-Phospho-L-aspartate + NADPH + H+ (R02291, EC 1.2.1.11). Catalysed by aspartate-semialdehyde dehydrogenase: asd (NKI27_08990).
Step 3: L-Aspartate 4-semialdehyde <=> L-Homoserine. L-Homoserine + NAD+ <=> L-Aspartate 4-semialdehyde + NADH + H+ (R01773, EC 1.1.1.3). Catalysed by homoserine dehydrogenase: NKI27_14390. Alternatively: L-Homoserine + NADP+ <=> L-Aspartate 4-semialdehyde + NADPH + H+ (R01775, EC 1.1.1.3). Catalysed by homoserine dehydrogenase: NKI27_14390.
Step 4: L-Homoserine => O-Phospho-L-homoserine. ATP + L-Homoserine <=> ADP + O-Phospho-L-homoserine (R01771, EC 2.7.1.39). Catalysed by phosphoserine / homoserine phosphotransferase: thrH (NKI27_08860); homoserine kinase type II: NKI27_18095.
Step 5: O-Phospho-L-homoserine => L-Threonine. O-Phospho-L-homoserine + H2O <=> L-Threonine + Orthophosphate (R01466, EC 4.2.3.1). Catalysed by threonine synthase: thrC (NKI27_14385).

Ectoine biosynthesis, aspartate => ectoine (module M00033, complete in this genome)
Step 1: L-Aspartate => 4-Phospho-L-aspartate. Reaction R00480 (NKI27_12970, NKI27_17330), as in step 1 of module M00018.
Step 2: 4-Phospho-L-aspartate => L-Aspartate 4-semialdehyde. Reaction R02291 (asd), as in step 2 of module M00018.
Step 3: L-Aspartate 4-semialdehyde => L-2,4-Diaminobutanoate. L-Glutamate + L-Aspartate 4-semialdehyde <=> 2-Oxoglutarate + L-2,4-Diaminobutanoate (R06977, EC 2.6.1.76). Catalysed by diaminobutyrate-2-oxoglutarate transaminase: ectB (NKI27_17315).
Step 4: L-2,4-Diaminobutanoate => N(gamma)-Acetyldiaminobutyrate. L-2,4-Diaminobutanoate + Acetyl-CoA <=> N(gamma)-Acetyldiaminobutyrate + CoA (R06978, EC 2.3.1.178). Catalysed by L-2,4-diaminobutyric acid acetyltransferase: ectA (NKI27_17310).
Step 5: N(gamma)-Acetyldiaminobutyrate => Ectoine. N(gamma)-Acetyldiaminobutyrate <=> H2O + Ectoine (R06979, EC 4.2.1.108). Catalysed by L-ectoine synthase: NKI27_17325.

Serine biosynthesis, glycerate-3P => serine (module M00020, complete in this genome)
Step 1: 3-Phospho-D-glycerate <=> 3-Phosphonooxypyruvate. 3-Phospho-D-glycerate + NAD+ <=> 3-Phosphonooxypyruvate + NADH + H+ (R01513, EC 1.1.1.95). Catalysed by D-3-phosphoglycerate dehydrogenase / 2-oxoglutarate reductase: serA (NKI27_15255).
Step 2: 3-Phosphonooxypyruvate <=> O-Phospho-L-serine. O-Phospho-L-serine + 2-Oxoglutarate <=> 3-Phosphonooxypyruvate + L-Glutamate (R04173, EC 2.6.1.52). Catalysed by phosphoserine aminotransferase: serC (NKI27_12425), NKI27_18490.
Step 3: O-Phospho-L-serine => L-Serine. O-Phospho-L-serine + H2O <=> L-Serine + Orthophosphate (R00582, EC 3.1.3.3). Catalysed by phosphoserine phosphatase: serB (NKI27_04280); phosphoserine / homoserine phosphotransferase: thrH.

Glycine cleavage system (module M00621, complete in this genome)
Step 1: Glycine + Lipoylprotein <=> [Protein]-S8-aminomethyldihydrolipoyllysine + CO2 (R03425, EC 1.4.4.2). Catalysed by glycine cleavage system P protein (glycine dehydrogenase) subunit 1: gcvPA (NKI27_17050); glycine cleavage system P protein (glycine dehydrogenase) subunit 2: gcvPB (NKI27_17045).
Step 2: [Protein]-S8-aminomethyldihydrolipoyllysine + Tetrahydrofolate <=> Dihydrolipoylprotein + 5,10-Methylenetetrahydrofolate + Ammonia (R04125, EC 2.1.2.10). Catalysed by glycine cleavage system T protein (aminomethyltransferase): gcvT (NKI27_17060).
Step 3: Dihydrolipoylprotein => Lipoylprotein. Dihydrolipoylprotein + NAD+ <=> Lipoylprotein + NADH + H+ (R03815, EC 1.8.1.4). Catalysed by dihydrolipoyl dehydrogenase: NKI27_02795, lpdA (NKI27_08425).
Step 4: From the substrate of step 2: Glycine + Tetrahydrofolate => Ammonia + 5,10-Methylenetetrahydrofolate. Glycine + Tetrahydrofolate + NAD+ <=> 5,10-Methylenetetrahydrofolate + Ammonia + CO2 + NADH + H+ (R01221, EC 1.4.1.27). Catalysed by glycine cleavage system P protein (glycine dehydrogenase) subunit 1: gcvPA; glycine cleavage system P protein (glycine dehydrogenase) subunit 2: gcvPB; dihydrolipoyl dehydrogenase: NKI27_02795, lpdA; glycine cleavage system T protein (aminomethyltransferase): gcvT; glycine cleavage system H protein: gcvH (NKI27_17055).

Further reactions
- Glycine <=> L-Serine. 5,10-Methylenetetrahydrofolate + Glycine + H2O <=> Tetrahydrofolate + L-Serine (R00945, EC 2.1.2.1). Catalysed by glycine hydroxymethyltransferase: NKI27_16420.
- L-Serine => Pyruvate. L-Serine <=> Pyruvate + Ammonia (R00220, EC 4.3.1.17, 4.3.1.19). Catalysed by L-serine dehydratase: NKI27_01785; threonine dehydratase: ilvA (NKI27_03070).
- L-Threonine <=> Glycine. L-Threonine <=> Glycine + Acetaldehyde (R00751, EC 4.1.2.48). Catalysed by threonine aldolase: ltaE (NKI27_14710).
- Glycine <=> L-Allothreonine. L-Allothreonine <=> Glycine + Acetaldehyde (R06171, EC 4.1.2.48). Catalysed by threonine aldolase: ltaE.
- L-Threonine => 2-Oxobutanoate. L-Threonine <=> 2-Oxobutanoate + Ammonia (R00996, EC 4.3.1.19). Catalysed by threonine dehydratase: ilvA.
- L-Serine <=> D-Serine (R00589, EC 5.1.1.10). Catalysed by amino-acid racemase: NKI27_02435.
- L-Serine => Phosphatidylserine. CDP-diacylglycerol + L-Serine <=> CMP + Phosphatidylserine (R01800, EC 2.7.8.8). Catalysed by CDP-diacylglycerol---serine O-phosphatidyltransferase: pssA (NKI27_16205).
- L-Serine => L-Tryptophan. L-Serine + Indoleglycerol phosphate <=> L-Tryptophan + D-Glyceraldehyde 3-phosphate + H2O (R02722, EC 4.2.1.20). Catalysed by tryptophan synthase alpha chain: trpA (NKI27_09015); tryptophan synthase beta chain: trpB (NKI27_09010).
- 2-Phospho-D-glycerate <=> 3-Phospho-D-glycerate (R01518, EC 5.4.2.12). Catalysed by 2,3-bisphosphoglycerate-independent phosphoglycerate mutase: gpmM (NKI27_04600).

Other genes on the map
- NKI27_03845: glyoxylate/hydroxypyruvate reductase

Modules complete in this genome
- Serine biosynthesis, glycerate-3P => serine (M00020)
- Ectoine biosynthesis, aspartate => ectoine (M00033)
- Threonine biosynthesis, aspartate => homoserine => threonine (M00018)
- Glycine cleavage system (M00621)
